CRISPR-Cas system in Actinokineospora UTMC 2448

Genome GCF_024760565.1 (Actinomycetota); 11 of 46 orthologous groups present.

- Cas3, CRISPR-Cas type I system-associated endonuclease/helicase Cas3 (COG1203): Actkin_RS10650 (WP_258906907.1, 892 aa), Actkin_RS21915 (WP_258904091.1, 721 aa)
- Cas2, CRISPR/Cas system-associated endoribonuclease Cas2 (COG1343): Actkin_RS21885 (WP_258904084.1, 96 aa)
- Cas4, CRISPR/Cas system-associated exonuclease Cas4, RecB family (COG1468): Actkin_RS21895 (WP_258904086.1, 215 aa)
- Cas1, CRISPR-Cas system-associated integrase Cas1 (COG1518): Actkin_RS10680 (WP_258906913.1, 314 aa), Actkin_RS21890 (WP_258904085.1, 338 aa)
- Cas5, CRISPR/Cas system-associated protein Cas5, RAMP superfamily (COG1688): Actkin_RS10670 (WP_258906911.1, 234 aa), Actkin_RS21910 (WP_258904089.1, 219 aa)
- Csa3, CRISPR-associated protein Csa3, CARF domain (COG3415): Actkin_RS27520 (WP_258904791.1, 251 aa)
- Cas7, CRISPR-Cas system type I effector complex subunit Cas7,  RAMP superfamily (COG3649): Actkin_RS21900 (WP_258904087.1, 305 aa)
- Cas6e, CRISPR-Cas system endoribonuclease Cas6e, RAMP superfamily (COG5934): Actkin_RS10665 (WP_258906910.1, 374 aa)
- Cas8c, CRISPR-Cas system type I-C effector complex large subunit Cas8c (COG5941): Actkin_RS21905 (WP_258904088.1, 592 aa)
- Cas8e, CRISPR-Cas system type I-E effector complex large subunit Cas8e (COG5942): Actkin_RS10655 (WP_258906908.1, 538 aa)
- Cse2gr11, CRISPR-Cas system type I-E effector complex small subunit Cse2 (COG5949): Actkin_RS10660 (WP_258906909.1, 199 aa)
Not found in this genome: Csm5 (COG1332), Cmr4 (COG1336), Csm3 (COG1337), Cas10 (COG1353), Cmr1 (COG1367), Csm2 (COG1421), Csx1 (COG1517), Csm4 (COG1567), Cas6 (COG1583), Cmr6 (COG1604), Cmr3 (COG1769), Cas7 (COG1857), Cas3 (COG2254), Cmr5 (COG3337), Cas9 (COG3513), Csm6 (COG4006), Cas4 (COG4343), Cas6a (COG5551), Cas10d (COG5930), Cas12a (COG5931), Cas3f (COG5932), Cas5f (COG5933), Cas6f (COG5935), Cas7f (COG5936), Cas8a4 (COG5937), Cas8b1 (COG5938), Cas8b2 (COG5939), Cas8b3 (COG5940), Cas8f (COG5943), Cas8g1 (COG5944), Csb1gr7 (COG5945), Csb5gr5 (COG5946), Csc1gr5 (COG5947), Csc2gr7 (COG5948), Csx10gr5 (COG5950)
